MSTN
Organism: Ovis aries
Protein name: Growth/differentiation factor 8

Receptors in cell-cell communication lists:
ACVR1B: listed by ConnectomeDB2025; inferred from the human pair; PMID 14517293
ACVR2A (Activin receptor type-2A): listed by ConnectomeDB2025; inferred from the human pair; PMID 11459935, 25641196
ACVR2B: listed by ConnectomeDB2025; inferred from the human pair; PMID 11459935, 14517293, 25641196
TGFBR1: listed by ConnectomeDB2025; inferred from the human pair; PMID 25641196